# Protein biosynthesis > ribosome biogenesis > small ribosomal subunit (SSU) > SSU proteome > component RPS3a

Organism: Chenopodium quinoa
Source: MapMan bin assignment (PLAZA 5.0)

Genes assigned to this bin (3):
- LOC110690707 (40S ribosomal protein S3a)
- LOC110692136 (40S ribosomal protein S3a-like)
- LOC110701097 (40S ribosomal protein S3a)

Identifier: 17.1.3.1.4
Parent bin: Protein biosynthesis > ribosome biogenesis > small ribosomal subunit (SSU) > SSU proteome
